Complex: Predicted complex ASB2-DCUN1D3-SPATA7
Organism: Homo sapiens
Complex Portal accession: CPX-13778

Components:
1. DCUN1D3 (DCN1-like protein 3, UniProt Q8IWE4)
2. ASB2 (Ankyrin repeat and SOCS box protein 2, UniProt Q96Q27)
3. SPATA7 (Spermatogenesis-associated protein 7, UniProt Q9P0W8)

hu.MAP: huMAP3_14158.1
Evidence: machine learning method evidence used in automatic assertion (ECO:0008004)